Thiamine diphosphate biosynthesis in Corynebacterium occultum

Class: Cofactor biosynthesis. Proteins placed by automatic annotation (unreviewed entries).

Sub-pathway: 4-methyl-5-(2-phosphoethyl)-thiazole from 5-(2-hydroxyethyl)-4-methylthiazole
Step 1 of 1: hydroxyethylthiazole kinase (EC 2.7.1.50). Genes: thiM (COCCU_07095, A0A6B8VT86)
  5-(2-hydroxyethyl)-4-methylthiazole + ATP = 4-methyl-5-(2-phosphooxyethyl)-thiazole + ADP + H(+) [RHEA:24212]

Sub-pathway: thiamine phosphate from 4-amino-2-methyl-5-diphosphomethylpyrimidine and 4-methyl-5-(2-phosphoethyl)-thiazole
Step 1 of 1: thiamine phosphate synthase (EC 2.5.1.3). Genes: thiE (COCCU_08930, A0A6B8WCH3)
  2-(2-carboxy-4-methylthiazol-5-yl)ethyl phosphate + 4-amino-2-methyl-5-(diphosphooxymethyl)pyrimidine + 2 H(+) = thiamine phosphate + CO2 + diphosphate [RHEA:47848]
  4-methyl-5-(2-phosphooxyethyl)-thiazole + 4-amino-2-methyl-5-(diphosphooxymethyl)pyrimidine + H(+) = thiamine phosphate + diphosphate [RHEA:22328]
  2-[(2R,5Z)-2-carboxy-4-methylthiazol-5(2H)-ylidene]ethyl phosphate + 4-amino-2-methyl-5-(diphosphooxymethyl)pyrimidine + 2 H(+) = thiamine phosphate + CO2 + diphosphate [RHEA:47844]
Step 1 of 1: thiamine phosphate synthase (EC 2.5.1.3); hydroxymethylpyrimidine kinase (EC 2.7.1.49); phosphooxymethylpyrimidine kinase (EC 2.7.4.7). Genes: thiD (COCCU_07090, A0A6B8VP58)
  2-(2-carboxy-4-methylthiazol-5-yl)ethyl phosphate + 4-amino-2-methyl-5-(diphosphooxymethyl)pyrimidine + 2 H(+) = thiamine phosphate + CO2 + diphosphate [RHEA:47848]
  2-[(2R,5Z)-2-carboxy-4-methylthiazol-5(2H)-ylidene]ethyl phosphate + 4-amino-2-methyl-5-(diphosphooxymethyl)pyrimidine + 2 H(+) = thiamine phosphate + CO2 + diphosphate [RHEA:47844]
  4-methyl-5-(2-phosphooxyethyl)-thiazole + 4-amino-2-methyl-5-(diphosphooxymethyl)pyrimidine + H(+) = thiamine phosphate + diphosphate [RHEA:22328]
  4-amino-5-hydroxymethyl-2-methylpyrimidine + ATP = 4-amino-2-methyl-5-(phosphooxymethyl)pyrimidine + ADP + H(+) [RHEA:23096]
  4-amino-2-methyl-5-(phosphooxymethyl)pyrimidine + ATP = 4-amino-2-methyl-5-(diphosphooxymethyl)pyrimidine + ADP [RHEA:19893]

Sub-pathway: thiamine diphosphate from thiamine phosphate
Step 1 of 1: thiamine-phosphate kinase (EC 2.7.4.16). Genes: thiL (COCCU_06335, A0A6B8W8H2)
  thiamine phosphate + ATP = thiamine diphosphate + ADP [RHEA:15913]

Not placed at a step:
Member: glycine oxidase (EC 1.4.3.19). Genes: thiO (COCCU_08935, A0A6B8W577)
  glycine + O2 + H2O = glyoxylate + H2O2 + NH4(+) [RHEA:11532]
Member: thiazole synthase (EC 2.8.1.10). Genes: thiG (COCCU_08945, A0A6B8VU33)
  [ThiS sulfur-carrier protein]-C-terminal-Gly-aminoethanethioate + 2-iminoacetate + 1-deoxy-D-xylulose 5-phosphate = [ThiS sulfur-carrier protein]-C-terminal Gly-Gly + 2-[(2R,5Z)-2-carboxy-4-methylthiazol-5(2H)-ylidene]ethyl phosphate + 2 H2O + H(+) [RHEA:26297]
